Organism: Chenopodium quinoa
Source: MapMan bin assignment (PLAZA 5.0)

Genes assigned to this bin (2):
- LOC110692495 (uncharacterized LOC110692495)
- LOC110727342 (uncharacterized LOC110727342)

MapMan bin: External stimuli response > temperature > heat response > monogalactosyldiacylglycerol lipase (HIL1)
Identifier: 26.4.2.2
Parent bin: External stimuli response > temperature > heat response
